Pathway: Carbon fixation in photosynthetic organisms - Staphylococcus halotolerans
KEGG pathway stam00710
Organism: Staphylococcus halotolerans (Prokaryotes > Bacteria > Bacilli > Staphylococcus)
Genes are placed on KEGG's reference pathway by orthology. The organism may not use every step.
Only part of this genome's gene assignments is listed here.
Class: Metabolism > Energy metabolism

Reactions
* 3-Phospho-D-glyceroyl phosphate => D-Glyceraldehyde 3-phosphate. D-Glyceraldehyde 3-phosphate + Orthophosphate + NAD+ <=> 3-Phospho-D-glyceroyl phosphate + NADH + H+ (R01061, EC 1.2.1.12). Catalysed by glyceraldehyde 3-phosphate dehydrogenase (phosphorylating): gap (AAB980_005515).
* D-Glyceraldehyde 3-phosphate <=> Glycerone phosphate (R01015, EC 5.3.1.1). Catalysed by triosephosphate isomerase (TIM): tpiA (AAB980_005505).
* Oxaloacetate => Phosphoenolpyruvate. ATP + Oxaloacetate <=> ADP + Phosphoenolpyruvate + CO2 (R00341, EC 4.1.1.49). Catalysed by phosphoenolpyruvate carboxykinase (ATP): pckA (AAB980_000560).
